Protoheme biosynthesis in Pseudomonas karstica

Class: Porphyrin-containing compound metabolism. Proteins placed by automatic annotation (unreviewed entries).

Sub-pathway: protoheme from protoporphyrin-IX
Step 1 of 1: protoporphyrin ferrochelatase (EC 4.98.1.1); coproporphyrin ferrochelatase (EC 4.99.1.9). Genes: hemH (GIR22_12655, A0A7X2RS44)
  heme b + 2 H(+) = protoporphyrin IX + Fe(2+) [RHEA:22584]
  Fe-coproporphyrin III + 2 H(+) = coproporphyrin III + Fe(2+) [RHEA:49572]

Not placed at a step:
Other members. Genes: GIR22_04050 (A0A7X2RNS2)
